Transport, extracellular in Basilea psittacipulmonis DSM 24701
Subsystem of EMBL GEMs Basilea psittacipulmonis DSM 24701, a genome-scale metabolic model of Basilea psittacipulmonis DSM 24701. It holds 32 reactions and 12 genes.
The model file names no subsystems; reactions are grouped by the subsystem or pathway that their identifiers have in BiGG, VMH, KEGG or MetaCyc, so a group may be only a fragment of its pathway.

1. 4 aminobutyrate reversible transport in via proton symport
   4-Aminobutanoate [extracellular space] + H+ [extracellular space] <-> 4-Aminobutanoate [cytosol] + H+ [cytosol]

2. Acetaldehyde reversible transport
   Acetaldehyde [extracellular space] <-> Acetaldehyde [cytosol]
   Genes: none (spontaneous)

3. 2 oxoglutarate reversible transport via symport
   2-Oxoglutarate [extracellular space] + H+ [extracellular space] <-> 2-Oxoglutarate [cytosol] + H+ [cytosol]
   Genes: WP_051918923.1

4. L alanine reversible transport via proton symport
   L-Alanine [extracellular space] + H+ [extracellular space] <-> L-Alanine [cytosol] + H+ [cytosol]
   Genes: WP_038500183.1 or WP_038501442.1

5. Alanine-Sodium symporter
   L-Alanine [extracellular space] + Sodium [extracellular space] -> L-Alanine [cytosol] + Sodium [cytosol]
   Genes: WP_038501442.1

6. Benzoate transport (diffusion)
   Benzoate [extracellular space] <-> Benzoate [cytosol]
   Genes: none (spontaneous)

7. Lysine/Cadaverine antiporter
   1,5-Diaminopentane [cytosol] + H+ [extracellular space] + L-Lysine [extracellular space] -> H+ [cytosol] + L-Lysine [cytosol] + 1,5-Diaminopentane [extracellular space]

8. Choline transport via proton symport
   Choline [extracellular space] + H+ [extracellular space] <-> Choline [cytosol] + H+ [cytosol]
   Genes: WP_038499057.1

9. CO2 transporter via diffusion
   CO2 [extracellular space] <-> CO2 [cytosol]
   Genes: none (spontaneous)

10. D lactate transport via proton symport
   H+ [extracellular space] + D-Lactate [extracellular space] <-> H+ [cytosol] + D-Lactate [cytosol]
   Genes: WP_038499514.1

11. Ethanolamine transport via diffusion  extracellular
   Ethanolamine [extracellular space] <-> Ethanolamine [cytosol]

12. Glycolate transport via proton symport, reversible
   Glycolate [extracellular space] + H+ [extracellular space] <-> Glycolate [cytosol] + H+ [cytosol]
   Genes: WP_038499514.1

13. Glycine reversible transport via proton symport
   Glycine [extracellular space] + H+ [extracellular space] <-> Glycine [cytosol] + H+ [cytosol]
   Genes: WP_038500183.1 or WP_038501442.1

14. H2O transport via diffusion
   H2O [extracellular space] <-> H2O [cytosol]
   Genes: none (spontaneous)

15. H2St
   Hydrogen sulfide [extracellular space] <-> Hydrogen sulfide [cytosol]
   Genes: none (spontaneous)

16. Indole transport via proton symport, reversible
   H+ [extracellular space] + Indole [extracellular space] <-> H+ [cytosol] + Indole [cytosol]
   Genes: WP_038497840.1

17. Potassium reversible transport  via proton symport
   H+ [extracellular space] + Potassium [extracellular space] -> H+ [cytosol] + Potassium [cytosol]
   Genes: WP_051919470.1

18. L lactate reversible transport via proton symport
   H+ [extracellular space] + L-Lactate [extracellular space] <-> H+ [cytosol] + L-Lactate [cytosol]
   Genes: WP_038499514.1

19. Nicotinic acid transport
   Nicotinate [extracellular space] -> Nicotinate [cytosol]

20. Sodium proton antiporter  HNA is 11
   Sodium [cytosol] + H+ [extracellular space] -> H+ [cytosol] + Sodium [extracellular space]
   Genes: WP_038498283.1

21. Sodium proton antiporter (H:NA is 1.5)
   2 Sodium [cytosol] + 3 H+ [extracellular space] -> 3 H+ [cytosol] + 2 Sodium [extracellular space]
   Genes: WP_038499363.1

22. Ammonia reversible transport
   Ammonium [extracellular space] <-> Ammonium [cytosol]
   Genes: none (spontaneous)

23. NO transport (diffusion)
   Nitric oxide [extracellular space] <-> Nitric oxide [cytosol]

24. O2 transport  diffusion
   O2 [extracellular space] <-> O2 [cytosol]
   Genes: none (spontaneous)

25. Pantothenate reversible transport via proton symport
   H+ [extracellular space] + (R)-Pantothenate [extracellular space] <-> H+ [cytosol] + (R)-Pantothenate [cytosol]

26. Na+/Proline-L symporter
   Sodium [extracellular space] + L-Proline [extracellular space] -> Sodium [cytosol] + L-Proline [cytosol]
   Genes: WP_038498710.1

27. Pyridoxine transport via diffusion
   Pyridoxine [extracellular space] <-> Pyridoxine [cytosol]

28. L-serine via sodium symport
   Sodium [extracellular space] + L-Serine [extracellular space] -> Sodium [cytosol] + L-Serine [cytosol]
   Genes: WP_038501220.1

29. Spermidine transport out via proton antiport
   Spermidine [cytosol] + H+ [extracellular space] -> H+ [cytosol] + Spermidine [extracellular space]
   Genes: WP_038497874.1

30. Succinate transport via proton symport
   H+ [extracellular space] + Succinate [extracellular space] <-> H+ [cytosol] + Succinate [cytosol]
   Genes: WP_051918923.1

31. L-threonine  via sodium symport
   Sodium [extracellular space] + L-Threonine [extracellular space] -> Sodium [cytosol] + L-Threonine [cytosol]
   Genes: WP_038501220.1

32. Urea transport via facilitate diffusion
   Urea [extracellular space] <-> Urea [cytosol]